A KEGG organism pathway
Organism: Swingsia samuiensis (Prokaryotes > Bacteria > Alphaproteobacteria > Swingsia)
The steps and any description are KEGG's general ones. This genome's genes are matched to them by orthology.

## Reaction sequence 1
1) D-Glucose 1-phosphate => dTDP-glucose. dTTP + D-Glucose 1-phosphate <=> Diphosphate + dTDP-glucose (R02328, EC 2.7.7.24). Catalysed by glucose-1-phosphate thymidylyltransferase: rfbA (E3D00_04470).
2) dTDP-glucose => dTDP-4-oxo-6-deoxy-D-glucose. dTDP-glucose <=> dTDP-4-oxo-6-deoxy-D-glucose + H2O (R06513, EC 4.2.1.46). Catalysed by dTDP-glucose 4,6-dehydratase: rfbB (E3D00_04475).
3) dTDP-4-oxo-6-deoxy-D-glucose <=> dTDP-4-dehydro-beta-L-rhamnose (R06514, EC 5.1.3.13). Catalysed by dTDP-4-dehydrorhamnose 3,5-epimerase: rfbC (E3D00_04465).
4) dTDP-4-dehydro-beta-L-rhamnose => dTDP-L-rhamnose. dTDP-L-rhamnose + NADP+ <=> dTDP-4-dehydro-beta-L-rhamnose + NADPH + H+ (R02777, EC 1.1.1.133). Catalysed by dTDP-4-dehydrorhamnose reductase: rfbD (E3D00_04460).

This pathway is Polyketide sugar unit biosynthesis - Swingsia samuiensis.
KEGG pathway ssam00523
Class: Metabolism > Metabolism of terpenoids and polyketides

## Modules complete in this genome
- dTDP-L-Rha biosynthesis, Glc-1P => dTDP-L-Rha (M00793)
